# Biosynthesis of siderophore group nonribosomal peptides - Bacillus cabrialesii
KEGG pathway bcab01053
Organism: Bacillus cabrialesii (Prokaryotes > Bacteria > Bacilli > Bacillus)
Derived from the reference map by orthology, which does not show that the pathway is active here.
Class: Metabolism > Metabolism of terpenoids and polyketides

[Reactions]
* Chorismate <=> Isochorismate (R01717, EC 5.4.4.2). Catalysed by isochorismate synthase: dhbC (EFK13_16405); menaquinone-specific isochorismate synthase: EFK13_15670.
* Isochorismate => (2S,3S)-2,3-Dihydro-2,3-dihydroxybenzoate. Isochorismate + H2O <=> (2S,3S)-2,3-Dihydro-2,3-dihydroxybenzoate + Pyruvate (R03037, EC 3.3.2.1). Catalysed by bifunctional isochorismate lyase / aryl carrier protein: EFK13_16395.
* (2S,3S)-2,3-Dihydro-2,3-dihydroxybenzoate => 2,3-Dihydroxybenzoate. (2S,3S)-2,3-Dihydro-2,3-dihydroxybenzoate + NAD+ <=> 2,3-Dihydroxybenzoate + NADH + H+ (R01505, EC 1.3.1.28). Catalysed by 2,3-dihydro-2,3-dihydroxybenzoate dehydrogenase: EFK13_16410.
* 2,3-Dihydroxybenzoate => Enterochelin. 6 ATP + 3 2,3-Dihydroxybenzoate + 3 L-Serine <=> Enterochelin + 6 AMP + 6 Diphosphate (R07644, EC 6.3.2.14). Catalysed by bifunctional isochorismate lyase / aryl carrier protein: EFK13_16395; 2,3-dihydroxybenzoate---[aryl-carrier protein] ligase: EFK13_16400.

[Other genes on the map]
* EFK13_16390: amino acid adenylation domain-containing protein [K04780; EC 6.2.1.66]
